Organism: Ceratophyllum demersum
Source: MapMan bin assignment (PLAZA 5.0)

Genes assigned to this bin (1):
- CDE01G0501

MapMan bin: Protein biosynthesis > organelle machinery > mitochondrial ribosome > large ribosomal subunit proteome > component mtRPL18
Identifier: 17.7.1.1.17
Parent bin: Protein biosynthesis > organelle machinery > mitochondrial ribosome > large ribosomal subunit proteome
